A KEGG organism pathway
Organism: Pogoniulus pusillus (red-fronted tinkerbird) (Eukaryotes > Animals > Birds > other Telluraves)
The steps and any description are KEGG's general ones. This genome's genes are matched to them by orthology.
Only part of this genome's gene assignments is listed here.

## Reactions
UDP-alpha-D-galactose + Procollagen 5-hydroxy-L-lysine <=> UDP + 5-(D-Galactosyloxy)-L-lysine-procollagen (R03380, EC 2.4.1.50). Catalysed by collagen beta-1,O-galactosyltransferase: COLGALT2 (135177704).
UDP-N-acetyl-D-galactosamine + [Protein]-L-serine <=> UDP + Tn antigen (R05907, EC 2.4.1.41). Catalysed by polypeptide N-acetylgalactosaminyltransferase: GALNT6 (135173909), GALNT8 (135175043), GALNT16 (135175434), GALNT7 (135178199), GALNTL6 (135178200), GALNT12 (135178803), GALNT4 (135181666), GALNT13 (135181758), GALNT5 (135181815), GALNT2 (135183472), GALNT1 (135184953), GALNT10 (135185340), GALNT11 (135185746), GALNT18 (135186205), GALNT3 (135186282), GALNT14 (135186547), GALNT17 (135187689), GALNT15 (135187858), GALNT9 (135188615).
UDP-D-galactose + Tn antigen <=> UDP + Thomsen-Friedenreich antigen (R05908, EC 2.4.1.122). Catalysed by glycoprotein-N-acetylgalactosamine 3-beta-galactosyltransferase: C1GALT1 (135187969); C1GALT1-specific chaperone 1: C1GALT1C1 (135184030).
Dolichyl phosphate D-mannose + [Protein]-L-serine <=> Dolichyl phosphate + G13027 (R07620, EC 2.4.1.109). Catalysed by dolichyl-phosphate-mannose-protein mannosyltransferase: POMT2 (135179005), POMT1 (135190278).
UDP-D-xylose + G13051 <=> UDP + G03532 (R09290, EC 2.4.2.42). Catalysed by UDP-D-xylose:beta-D-glucoside alpha-1,3-D-xylosyltransferase: GXYLT1 (135174708), GXYLT2 (135182296).
GDP-L-fucose + [Protein]-L-serine <=> GDP + G13052 (R09295, EC 2.4.1.221). Catalysed by peptide-O-fucosyltransferase: POFUT2 (135184488), POFUT1 (135188355).
UDP-N-acetyl-D-glucosamine + G13052 <=> UDP + G13053 (R09296, EC 2.4.1.222). Catalysed by fringe: RFNG (135179267), LFNG (135180863), MFNG (135181861).
CMP-N-acetylneuraminate + G13054 <=> CMP + G05914 (R09297, EC 2.4.3.6). Catalysed by N-acetyllactosaminide alpha-2,3-sialyltransferase (sialyltransferase 6): ST3GAL3 (135177578).
CMP-N-acetylneuraminate + G13054 <=> CMP + G10982 (R09298, EC 2.4.3.1). Catalysed by beta-galactoside alpha-2,6-sialyltransferase (sialyltransferase 1): ST6GAL1 (135187056); beta-galactoside alpha-2,6-sialyltransferase (sialyltransferase 2): ST6GAL2 (135175480).
UDP-D-galactose + G13053 <=> UDP + G13054 (R09299, EC 2.4.1.-). Catalysed by beta-1,4-galactosyltransferase 1: B4GALT1 (135173675); beta-1,4-galactosyltransferase 2: B4GALT2 (135177575); beta-1,4-galactosyltransferase 3: 135175339, B4GALT3 (135192563).
UDP-N-acetyl-D-glucosamine + [Protein]-L-serine <=> UDP + G12573 (R09304, EC 2.4.1.255). Catalysed by protein O-GlcNAc transferase: OGT (135184127); EGF domain-specific O-GlcNAc transferase: EOGT (135182661).
UDP-D-glucose + [Protein]-L-serine <=> UDP + G13051 (R09315, EC 2.4.1.376). Catalysed by EGF-domain serine glucosyl/xylosyltransferase: POGLUT1 (135180077).
UDP-D-glucose + G13052 <=> UDP + G10981 (R09316, EC 2.4.1.-). Catalysed by UDP-glucose:O-linked fucose beta-1,3-glucosyltransferase: B3GLCT (135190925).
UDP-D-xylose + G03532 <=> UDP + G10913 (R12637, EC 2.4.2.62). Catalysed by xylosyl alpha-1,3-xylosyltransferase: XXYLT1 (135180456).

## Other genes on the map
POFUT3 (135193084): peptide-O-fucosyltransferase [K09669; EC 2.4.1.221]
POFUT4 (135176164): peptide-O-fucosyltransferase [K11257; EC 2.4.1.221]

Name of this pathway: Other types of O-glycan biosynthesis - Pogoniulus pusillus (red-fronted tinkerbird)
KEGG pathway ppus00514
Class: Metabolism > Glycan biosynthesis and metabolism

O-linked glycosylation is the attachment of monosaccharides to the hydroxyl groups of amino acids, mostly serine and threonine, and is found in eukaryotes, archaea and bacteria. O-glycans exhibit diverse types of modifications where the innermost monosaccharide is N-acetylgalactosamine (map00512), mannose in mammals (map00515), and others (this map) including N-acetylglucosamine, fucose, glucose, galactose, mannose in yeast and arabinose in plants.
